Isopentenyl diphosphate biosynthesis via DXP pathway in Geovibrio thiophilus

Class: Isoprenoid biosynthesis. Proteins placed by automatic annotation (unreviewed entries).

Sub-pathway: isopentenyl diphosphate from 1-deoxy-D-xylulose 5-phosphate
Step 1 of 6: 1-deoxy-D-xylulose-5-phosphate reductoisomerase (EC 1.1.1.267). Genes: dxr (EP073_12705, A0A3R5Z0U9)
  2-C-methyl-D-erythritol 4-phosphate + NADP(+) = 1-deoxy-D-xylulose 5-phosphate + NADPH + H(+) [RHEA:13717]
Step 2 of 6: 2-C-methyl-D-erythritol 4-phosphate cytidylyltransferase (EC 2.7.7.60). Genes: ispD (EP073_06695, A0A410JYI1)
  2-C-methyl-D-erythritol 4-phosphate + CTP + H(+) = 4-CDP-2-C-methyl-D-erythritol + diphosphate [RHEA:13429]
Step 3 of 6: 4-(cytidine 5'-diphospho)-2-C-methyl-D-erythritol kinase (EC 2.7.1.148). Genes: ispE (EP073_12895, A0A3R5XZ41)
  4-CDP-2-C-methyl-D-erythritol + ATP = 4-CDP-2-C-methyl-D-erythritol 2-phosphate + ADP + H(+) [RHEA:18437]
Step 4 of 6: 2-C-methyl-D-erythritol 2,4-cyclodiphosphate synthase (EC 4.6.1.12). Genes: ispF (EP073_13175, A0A410K263)
  4-CDP-2-C-methyl-D-erythritol 2-phosphate = 2-C-methyl-D-erythritol 2,4-cyclic diphosphate + CMP [RHEA:23864]
Step 5 of 6: (E)-4-hydroxy-3-methylbut-2-enyl-diphosphate synthase (flavodoxin) (EC 1.17.7.3). Genes: ispG (EP073_10035, A0A410K000)
  (2E)-4-hydroxy-3-methylbut-2-enyl diphosphate + oxidized [flavodoxin] + H2O + 2 H(+) = 2-C-methyl-D-erythritol 2,4-cyclic diphosphate + reduced [flavodoxin] [RHEA:43604]
Step 6 of 6: 4-hydroxy-3-methylbut-2-enyl diphosphate reductase (EC 1.17.7.4). Genes: ispH (EP073_13100, A0A3R5Z0Z5)
  dimethylallyl diphosphate + 2 oxidized [2Fe-2S]-[ferredoxin] + H2O = (2E)-4-hydroxy-3-methylbut-2-enyl diphosphate + 2 reduced [2Fe-2S]-[ferredoxin] + 2 H(+) [RHEA:24825]
  isopentenyl diphosphate + 2 oxidized [2Fe-2S]-[ferredoxin] + H2O = (2E)-4-hydroxy-3-methylbut-2-enyl diphosphate + 2 reduced [2Fe-2S]-[ferredoxin] + 2 H(+) [RHEA:24488]
